Glycine cleavage in Natronorubrum bangense JCM 10635

Genome GCF_004799645.1 (Euryarchaeota); 5 of 5 orthologous groups present.

- GcvP1, Glycine cleavage system protein P (pyridoxal-binding), N-terminal domain (COG0403; EC 1.4.4.2): DV706_RS00725 (WP_049889997.1, 445 aa)
- GcvP2, Glycine cleavage system protein P (pyridoxal-binding), C-terminal domain (COG1003; EC 1.4.4.2): DV706_RS00730 (WP_006067817.1, 492 aa)
- GcvT, Glycine cleavage system protein T (aminomethyltransferase) (COG0404; EC 2.1.2.10): DV706_RS05070 (WP_006066206.1, 363 aa), DV706_RS13550 (WP_006065617.1, 365 aa)
- GcvH, Glycine cleavage system protein H (lipoate-binding) (COG0509): DV706_RS13545 (WP_006065616.1, 127 aa)
- Lpd, Dihydrolipoyl dehydrogenase (COG1249; EC 1.8.1.4): DV706_RS06240 (WP_006065486.1, 478 aa), DV706_RS17395 (WP_049889895.1, 478 aa), DV706_RS17425 (WP_006067005.1, 453 aa), DV706_RS17890 (WP_006066915.1, 660 aa)
